Organism: Marinobacter daqiaonensis. Proteins placed by automatic annotation (unreviewed entries).

Sub-pathway: 2-oxobutanoate from L-threonine
Step 1 of 1: threonine ammonia-lyase (EC 4.3.1.19). Genes: ilvA (SAMN05216203_1717, A0A1I6I149)
  L-threonine = 2-oxobutanoate + NH4(+) [RHEA:22108]

Sub-pathway: L-isoleucine from 2-oxobutanoate
Step 1 of 4: acetolactate synthase (EC 2.2.1.6). Genes: SAMN05216203_2125 (A0A1I6ICW5), SAMN05216203_3572 (A0A1I6K624), SAMN05216203_3573 (A0A1I6K6J4)
  2 pyruvate + H(+) = (2S)-2-acetolactate + CO2 [RHEA:25249]
Step 2 of 4: ketol-acid reductoisomerase (NADP(+)) (EC 1.1.1.86); ketol-acid reductoisomerase [NAD(P)(+)] (EC 1.1.1.383). Genes: ilvC (SAMN05216203_3574, A0A1I6K618)
  (2R)-2,3-dihydroxy-3-methylbutanoate + NADP(+) = (2S)-2-acetolactate + NADPH + H(+) [RHEA:22068]
  (2R,3R)-2,3-dihydroxy-3-methylpentanoate + NADP(+) = (S)-2-ethyl-2-hydroxy-3-oxobutanoate + NADPH + H(+) [RHEA:13493]
Step 3 of 4: dihydroxy-acid dehydratase (EC 4.2.1.9). Genes: ilvD (SAMN05216203_2330, A0A1I6IHU5)
  (2R)-2,3-dihydroxy-3-methylbutanoate = 3-methyl-2-oxobutanoate + H2O [RHEA:24809]
  (2R,3R)-2,3-dihydroxy-3-methylpentanoate = (S)-3-methyl-2-oxopentanoate + H2O [RHEA:27694]
Step 3 of 4: dihydroxy-acid dehydratase (EC 4.2.1.9). Genes: ilvD (SAMN05216203_2633, A0A1I6J3Y5)
  (2R,3R)-2,3-dihydroxy-3-methylpentanoate = (S)-3-methyl-2-oxopentanoate + H2O [RHEA:27694]
  (2R)-2,3-dihydroxy-3-methylbutanoate = 3-methyl-2-oxobutanoate + H2O [RHEA:24809]
Step 4 of 4: branched-chain-amino-acid transaminase (EC 2.6.1.42). Genes: ilvE (SAMN05216203_3475, A0A1I6K2A8)
  L-isoleucine + 2-oxoglutarate = (S)-3-methyl-2-oxopentanoate + L-glutamate [RHEA:24801]
  L-valine + 2-oxoglutarate = 3-methyl-2-oxobutanoate + L-glutamate [RHEA:24813]
  L-leucine + 2-oxoglutarate = 4-methyl-2-oxopentanoate + L-glutamate [RHEA:18321]

Pathway: L-isoleucine biosynthesis (amino-acid biosynthesis) in Marinobacter daqiaonensis.
